Organism: Caballeronia mineralivorans PML1(12). Proteins placed by automatic annotation (unreviewed entries).

Sub-pathway: FAD from FMN
Step 1 of 1: FAD synthase (EC 2.7.7.2); riboflavin kinase (EC 2.7.1.26). Genes: EOS_30495 (A0A0J1CQ57)
  FMN + ATP + H(+) = FAD + diphosphate [RHEA:17237]
  riboflavin + ATP = FMN + ADP + H(+) [RHEA:14357]

Pathway: FAD biosynthesis (cofactor biosynthesis) in Caballeronia mineralivorans PML1(12).
